Entner-Doudoroff pathway in Cellulosilyticum lentocellum DSM 5427

Genome GCF_000178835.2 (Clostridia); 1 of 1 orthologous groups present.

- Eda, 2-keto-3-deoxy-6-phosphogluconate aldolase (COG0800; EC 4.1.2.14): CLOLE_RS19335 (WP_013658811.1, 320 aa)
  2-dehydro-3-deoxy-6-phospho-D-gluconate = D-glyceraldehyde 3-phosphate + pyruvate
